Organism: Glycine max
Source: MapMan bin assignment (MapMan store resource 533)

Genes assigned to this bin (1):
- LOC100803814 (2-oxoglutarate and iron-dependent oxygenase JMJD4)

MapMan bin: Chromatin organisation > post-translational histone modification > histone methylation > JmjC-domain histone demethylase activities > histone demethylase (PKDM11)
Identifier: 12.3.1.4.8
Parent bin: Chromatin organisation > post-translational histone modification > histone methylation > JmjC-domain histone demethylase activities
